Organism: Fenollaria massiliensis C0061C2, genome GCF_023347705.1 (Clostridia); 6 of 7 orthologous groups of one pathway present.

- SsuD, Pyrimidine monooxygenase RutA (COG2141; EC 1.14.99.46): M1R53_RS00305 (WP_249242657.1, 330 aa)
  (1) uracil + FMNH2 + NADH + O2 = (Z)-3-ureidoacrylate + FMN + NAD(+) + H2O + H(+). (2) thymine + FMNH2 + NADH + O2 = (Z)-2-methylureidoacrylate + FMN + NAD(+) + H2O + H(+)
- PncA, Ureidoacrylate amidohydrolase (COG1335; EC 3.5.1.110): M1R53_RS00790 (WP_249242738.1, 177 aa)
  (1) (Z)-3-ureidoacrylate + H2O + H(+) = (Z)-3-aminoacrylate + NH4(+) + CO2. (2) (Z)-2-methylureidoacrylate + H2O + H(+) = (Z)-2-methylaminoacrylate + NH4(+) + CO2
- RidA, Enamine deaminase RidA (COG0251; EC 3.5.99.10): M1R53_RS03295 (WP_019214714.1, 126 aa)
  (1) 2-iminobutanoate + H2O = 2-oxobutanoate + NH4(+). (2) 2-iminopropanoate + H2O = pyruvate + NH4(+)
- NfnB, Malonic semialdehyde reductase (COG0778; EC 1.1.1.298): M1R53_RS04970 (WP_249242194.1, 265 aa), M1R53_RS05570 (WP_249242291.1, 168 aa)
  3-hydroxypropanoate + NADP(+) = 3-oxopropanoate + NADPH + H(+)
- RutF, NADH-flavin reductase (COG1853; EC 1.5.1.42): M1R53_RS02165 (WP_106018051.1, 171 aa), M1R53_RS06585 (WP_249242445.1, 187 aa)
  FMNH2 + NAD(+) = FMN + NADH + 2 H(+)
- UraA, Xanthine/uracil permease (COG2233): M1R53_RS03810 (WP_249243131.1, 406 aa)
Not found in this genome: YdfG (COG4221)

Pathway or system: Pyrimidine degradation.
